Purine biosynthesis in Gallibacterium anatis UMN179

Genome GCF_000209675.1 (Gammaproteobacteria); 16 of 20 orthologous groups present.

- PurF, Glutamine phosphoribosylpyrophosphate amidotransferase (COG0034; EC 2.4.2.14): UMN179_RS00445 (WP_013744913.1, 504 aa)
- PurD, Phosphoribosylamine-glycine ligase (COG0151; EC 6.3.4.13): UMN179_RS03495 (WP_013745510.1, 428 aa)
- PurN, Folate-dependent phosphoribosylglycinamide formyltransferase (COG0299; EC 2.1.2.2): UMN179_RS02020 (WP_013745233.1, 216 aa)
- PurT, Formate-dependent phosphoribosylglycinamide formyltransferase (COG0027; EC 2.1.2.-): UMN179_RS07705 (WP_013746305.1, 393 aa)
- PurL1, Phosphoribosylformylglycinamidine (FGAM) synthase, synthetase domain (COG0046; EC 6.3.5.3): UMN179_RS05405 (WP_013745880.1, 1302 aa)
- PurL2, Phosphoribosylformylglycinamidine (FGAM) synthase, glutamine amidotransferase domain (COG0047; EC 6.3.5.3): UMN179_RS05405 (WP_013745880.1, 1302 aa)
- PurM, Phosphoribosylaminoimidazole (AIR) synthetase (COG0150; EC 6.3.3.1): UMN179_RS02015 (WP_013745232.1, 346 aa)
- PurK, Phosphoribosylaminoimidazole carboxylase (NCAIR synthetase) (COG0026; EC 6.3.4.18): UMN179_RS11290 (WP_013747016.1, 362 aa)
- PurE, Phosphoribosylcarboxyaminoimidazole (NCAIR) mutase (COG0041; EC 5.4.99.18): UMN179_RS11295 (WP_013747017.1, 166 aa)
- PurC, Phosphoribosylaminoimidazole-succinocarboxamide (SAICAR) synthase (COG0152; EC 6.3.2.6): UMN179_RS02725 (WP_013745366.1, 286 aa)
- PurB, Adenylosuccinate lyase (COG0015; EC 4.3.2.2): UMN179_RS06465 (WP_013746077.1, 455 aa)
- PurH, Phosphoribosylaminoimidazolecarboxamide formyltransferase (AICAR transformylase) (COG0138; EC 2.1.2.3): UMN179_RS03500 (WP_013745511.1, 533 aa)
- PurA, Adenylosuccinate synthase (COG0104; EC 6.3.4.4): UMN179_RS03195 (WP_013745453.1, 432 aa)
- GuaB, IMP dehydrogenase/GMP reductase (COG0516; EC 1.1.1.205): UMN179_RS12105 (WP_031204912.1, 489 aa)
- GuaA1, GMP synthase, glutamine amidotransferase domain (COG0518; EC 6.3.5.2): UMN179_RS12095 (WP_013747181.1, 519 aa)
- GuaA2, GMP synthase, PP-ATPase domain/subunit (COG0519; EC 6.3.5.2): UMN179_RS12095 (WP_013747181.1, 519 aa)
Not found in this genome: PurU (COG0788), PurS (COG1828), PurP (COG1759), PurO (COG3363)
